AMP biosynthesis via salvage pathway in Zostera marina

Class: Purine metabolism. Proteins placed by automatic annotation (unreviewed entries).

Sub-pathway: AMP from adenine
Step 1 of 1: adenine phosphoribosyltransferase (EC 2.4.2.7). Genes: ZOSMA_74G00600 (A0A0K9NPM3), ZOSMA_237G00330 (A0A0K9PK07), ZOSMA_158G00320 (A0A0K9PXF3)
  AMP + diphosphate = 5-phospho-alpha-D-ribose 1-diphosphate + adenine [RHEA:16609]

Sub-pathway: AMP from adenosine
Step 1 of 1: adenosine kinase (EC 2.7.1.20). Genes: ZOSMA_69G00680 (A0A0K9NTT8)
  adenosine + ATP = AMP + ADP + H(+) [RHEA:20824]
